Reactions with no subsystem in Cryptosporangium aurantiacum DSM 46144
Subsystem of EMBL GEMs Cryptosporangium aurantiacum DSM 46144, a genome-scale metabolic model of Cryptosporangium aurantiacum DSM 46144. It holds 20 reactions and 16 genes.

reaction | equation | compartment | EC | gene rule | PMID
Alcohol dehydrogenase (propanol) | NAD+ + 1-Propanol <-> H+ + NADH + Propanal | cytosol | 1.1.1.202 | WP_073253815.1 | -
Arsenate reductase (thioredoxin) | Arsenate + Reduced thioredoxin -> Arsenite + H2O + Oxidized thioredoxin | cytosol | 1.20.4.4 | WP_073260694.1 | -
4 carboxymuconolactone decarboxylase | 4-Carboxymuconolactone -> CO2 + H+ + 5-Oxo-4,5-dihydrofuran-2-acetate | cytosol | 4.1.1.44 | WP_073260159.1 | -
ECHH 0 | H2 + 2 Ferredoxin (oxidized) 2[4Fe-4S] <-> 2 H+ + 2 Ferredoxin (reduced) 2[4Fe-4S] | cytosol | - | - | -
3 hydroxyacyl CoA dehydratase  3 hydroxydodecanoyl CoA | (S)-3-Hydroxydodecanoyl-CoA <-> H2O + Trans Dodec 2 enoyl CoA | cytosol | - | WP_073250422.1 or WP_073259753.1 | -
NAD(P)H-flavin oxidoreductase | Reduced FMN + NADP+ -> FMN + H+ + NADPH | cytosol | 1.5.1.39 | WP_073258817.1 or WP_073259875.1 | -
3 hydroxyacyl CoA dehydrogenase  acetoacetyl CoA | Acetoacetyl-CoA + H+ + NADH <-> NAD+ + S 3 Hydroxybutyryl CoA | cytosol | - | WP_084740244.1 | -
3 hydroxyacyl CoA dehydratase  3 hydroxybutanoyl CoA | S 3 Hydroxybutyryl CoA <-> Crotonoyl-CoA + H2O | cytosol | - | WP_073250422.1 or WP_073259753.1 | -
Acetohydroxy acid isomeroreductase | (S)-2-Acetolactate + H+ + NADPH -> (R)-2,3-Dihydroxy-3-methylbutanoate + NADP+ | cytosol | 1.1.1.86 | WP_073250545.1 | -
3-ketoacyl-CoA thiolase | 3-Oxohexanoyl-CoA + CoA -> Acetyl-CoA + Butanoyl-CoA | cytosol | 2.3.1.9 | WP_073251857.1 or WP_073256286.1 or WP_073258094.1 or WP_073259721.1 or WP_073264634.1 | -
Hydroxymethylglutaryl CoA synthase (ir) | Acetoacetyl-CoA + Acetyl-CoA + H2O -> CoA + H+ + Hydroxymethylglutaryl CoA | cytosol | 2.3.3.10 | - | -
3-ketoacyl-CoA thiolase | 3-Oxooctanoyl-CoA + CoA -> Acetyl-CoA + Hexanoyl-CoA (n-C6:0CoA) | cytosol | 2.3.1.9 | WP_073256286.1 or WP_073258094.1 or WP_073259721.1 or WP_073264634.1 | -
3-ketoacyl-CoA thiolase | 3-Oxodecanoyl-CoA + CoA -> Acetyl-CoA + Octanoyl-CoA (n-C8:0CoA) | cytosol | 2.3.1.9 | WP_073256286.1 or WP_073258094.1 or WP_073259721.1 or WP_073264634.1 | -
3-ketoacyl-CoA thiolase | 3-Oxododecanoyl-CoA + CoA -> Acetyl-CoA + Decanoyl-CoA (n-C10:0CoA) | cytosol | 2.3.1.9 | WP_073256286.1 or WP_073258094.1 or WP_073259721.1 or WP_073264634.1 | -
3-ketoacyl-CoA thiolase | 3-Oxotetradecanoyl-CoA + CoA -> Acetyl-CoA + Dodecanoyl-CoA (n-C12:0CoA) | cytosol | 2.3.1.9 | WP_073256286.1 or WP_073258094.1 or WP_073259721.1 or WP_073264634.1 | -
3-ketoacyl-CoA thiolase | 3-Oxohexadecanoyl-CoA + CoA -> Acetyl-CoA + Tetradecanoyl-CoA (n-C14:0CoA) | cytosol | 2.3.1.9 | WP_073256286.1 or WP_073258094.1 or WP_073259721.1 or WP_073264634.1 | -
Phosphoglycerate mutase | 3-Phospho-D-glycerate <-> D-Glycerate 2-phosphate | cytosol | 5.4.2.12 | WP_073257705.1 | -
PPGKr | D-Glucose 6-phosphate + H2O -> D-Glucose + Phosphate | cytosol | 3.1.3.9 | WP_073254515.1 | -
SCYSSL | 2 Reduced glutathione + S-Sulfo-L-cysteine <-> L-Cysteine + Oxidized glutathione + H+ + Sulfite | cytosol | - | - | -
Biomass reaction | 0.000215957 10-Formyltetrahydrofolate + 0.497466 L-Alanine + 0.000215957 S-Adenosyl-L-methionine + 0.286451 L-Arginine + 0.233442 L-Asparagine + 0.233442 L-Aspartate + 52.4155 ATP + 0.00504062 Calcium + 0.00504062 Chloride + 0.000557809 CoA + 9.68419e-05 Co2+ + 0.129292 CTP + 0.000686609 Cu2+ + 0.0886878 L-Cysteine + 0.0253397 DATP + 0.0261638 DCTP + 0.0261638 DGTP + 0.0253397 DTTP + 0.000215957 FAD + 0.00650293 Fe2+ + 0.00756142 Fe3+ + 0.254849 L-Glutamine + 0.254849 L-Glutamate + 0.59329 Glycine + 0.208303 GTP + 47.0666 H2O + 0.0917461 L-Histidine + 0.281354 L-Isoleucine + 0.189029 Potassium + 0.436303 L-Leucine + 0.332324 L-Lysine + 0.148832 L-Methionine + 0.00840103 Magnesium + 0.000215957 5,10-Methylenetetrahydrofolate + 0.000669178 Mn2+ + 9.68419e-05 Menaquinol 8 + 0.00177318 NAD+ + 0.000432883 NADP+ + 0.179414 L-Phenylalanine + 0.214074 L-Proline + 0.000215957 Pyridoxal 5'-phosphate + 0.000215957 Riboflavin + 0.208977 L-Serine + 0.004201 Sulfate + 0.000215957 5,6,7,8-Tetrahydrofolate + 0.000215957 Thiamine diphosphate + 0.245675 L-Threonine + 0.0550478 L-Tryptophan + 0.133541 L-Tyrosine + 0.0968419 Undecaprenyl-diphospho-N-acetylmuramoyl-(N-acetylglucosamine)-L-ala-D-glu-meso-2,6-diaminopimeloyl-D-ala-D-ala + 0.139553 UTP + 0.409798 L-Valine + 0.000330231 Zinc -> 52.2462 ADP + 52.2462 H+ + 52.242 Phosphate + 0.749462 Diphosphate | cytosol | - | - | -

Genes: WP_073253815.1, WP_073260694.1, WP_073260159.1, WP_073250422.1, WP_073259753.1, WP_073258817.1, WP_073259875.1, WP_084740244.1, WP_073250545.1, WP_073251857.1, WP_073256286.1, WP_073258094.1, WP_073259721.1, WP_073264634.1, WP_073257705.1, WP_073254515.1